Pathway: Novobiocin biosynthesis - Thiothrix lacustris
KEGG pathway tlc00401
Organism: Thiothrix lacustris (Prokaryotes > Bacteria > other Gammaproteobacteria > Thiothrix)
The steps and any description are KEGG's general ones. This genome's genes are matched to them by orthology.
Class: Metabolism > Biosynthesis of other secondary metabolites

Reactions
* L-Tyrosine <=> 3-(4-Hydroxyphenyl)pyruvate. L-Tyrosine + 2-Oxoglutarate <=> 3-(4-Hydroxyphenyl)pyruvate + L-Glutamate (R00734, EC 2.6.1.1, 2.6.1.9). Catalysed by aspartate aminotransferase: RCF98_01065; histidinol-phosphate aminotransferase: hisC (RCF98_00930), hisC (RCF98_01985).
* Prephenate => 3-(4-Hydroxyphenyl)pyruvate. Prephenate + NAD+ <=> 3-(4-Hydroxyphenyl)pyruvate + CO2 + NADH + H+ (R01728, EC 1.3.1.12). Catalysed by prephenate dehydrogenase: RCF98_00925.
